Organism: Streptococcus mutans GS-5, genome GCF_000271865.1 (Bacilli); 5 of 12 orthologous groups of one pathway present.

- MenH, 2-succinyl-6-hydroxy-2,4-cyclohexadiene-1-carboxylate synthase (COG0596; EC 4.2.99.20): SMUGS5_RS05785 (WP_002265603.1, 372 aa), SMUGS5_RS06035 (WP_002267534.1, 249 aa), SMUGS5_RS06245 (WP_002267567.1, 275 aa), SMUGS5_RS06625 (WP_002279597.1, 208 aa)
- MenE/FadK, O-succinylbenzoic acid-CoA ligase (COG0318; EC 6.2.1.26): SMUGS5_RS01775 (WP_014834841.1, 487 aa), SMUGS5_RS06075 (WP_002267526.1, 633 aa)
- FadM, 1,4-dihydroxy-2-naphthoyl-CoA hydrolase (COG0824; EC 3.1.2.28): SMUGS5_RS03595 (WP_002286239.1, 135 aa)
- Add, 6-amino-6-deoxyfutalosine deaminase (COG1816; EC 3.5.4.40): SMUGS5_RS05850 (WP_019317718.1, 348 aa)
- MtnN, Futalosine hydrolase (COG0775; EC 3.2.2.26): SMUGS5_RS07350 (WP_002272829.1, 230 aa)
Not found in this genome: MenF (COG1169), MenD (COG1165), MenC (COG1441), MenB (COG0447), MenA (COG1575), MqnA (COG1427), MqnD (COG2107)

Pathway or system: Menaquinone biosynthesis.
